UDP-alpha-D-xylose biosynthesis in Thermoleophilum album

Class: Nucleotide-sugar biosynthesis. Proteins placed by automatic annotation (unreviewed entries).

Other members. Genes: SAMN02745716_1388 (A0A1H6FUR0)
